NADH dehydrogenase in Solitalea canadensis DSM 3403

Genome GCF_000242635.2 (Bacteroidota); 14 of 15 orthologous groups present.

- NuoB, NADH:ubiquinone oxidoreductase 20 kD subunit (chain B) or related Fe-S oxidoreductase (COG0377; EC 7.1.1.2): SOLCA_RS06570 (WP_014679662.1, 161 aa), SOLCA_RS15145 (WP_014681338.1, 212 aa), SOLCA_RS18315 (WP_014681962.1, 180 aa)
  a ubiquinone + NADH + 5 H(+)(in) = a ubiquinol + NAD(+) + 4 H(+)(out)
- NuoD, NADH:ubiquinone oxidoreductase 49 kD subunit (chain D) (COG0649; EC 7.1.1.2): SOLCA_RS08470 (WP_157604696.1, 374 aa), SOLCA_RS15160 (WP_014681341.1, 582 aa), SOLCA_RS18305 (WP_014681960.1, 402 aa)
  a ubiquinone + NADH + 5 H(+)(in) = a ubiquinol + NAD(+) + 4 H(+)(out)
- NuoK, NADH:ubiquinone oxidoreductase subunit 11 or 4L (chain K) (COG0713; EC 7.1.1.2): SOLCA_RS03055 (WP_014678977.1, 104 aa), SOLCA_RS15195 (WP_014681348.1, 112 aa), SOLCA_RS18270 (WP_014681953.1, 109 aa)
  a ubiquinone + NADH + 5 H(+)(in) = a ubiquinol + NAD(+) + 4 H(+)(out)
- NuoA, NADH:ubiquinone oxidoreductase subunit 3 (chain A) (COG0838; EC 7.1.1.2): SOLCA_RS15140 (WP_014681337.1, 156 aa), SOLCA_RS18320 (WP_014681963.1, 124 aa), SOLCA_RS22740 (WP_014679663.1, 435 aa)
  a ubiquinone + NADH + 5 H(+)(in) = a ubiquinol + NAD(+) + 4 H(+)(out)
- NuoJ, NADH:ubiquinone oxidoreductase subunit 6 (chain J) (COG0839; EC 7.1.1.2): SOLCA_RS03050 (WP_014678976.1, 182 aa), SOLCA_RS15190 (WP_042479931.1, 172 aa), SOLCA_RS18275 (WP_014681954.1, 167 aa)
  a ubiquinone + NADH + 5 H(+)(in) = a ubiquinol + NAD(+) + 4 H(+)(out)
- NuoC, NADH:ubiquinone oxidoreductase 27 kD subunit (chain C) (COG0852; EC 7.1.1.2): SOLCA_RS08475 (WP_014680031.1, 166 aa), SOLCA_RS15160 (WP_014681341.1, 582 aa), SOLCA_RS18310 (WP_014681961.1, 167 aa)
  a ubiquinone + NADH + 5 H(+)(in) = a ubiquinol + NAD(+) + 4 H(+)(out)
- NuoH, NADH:ubiquinone oxidoreductase subunit 1 (chain H) (COG1005; EC 7.1.1.2): SOLCA_RS03040 (WP_014678974.1, 349 aa), SOLCA_RS15180 (WP_014681345.1, 323 aa), SOLCA_RS18285 (WP_014681956.1, 357 aa)
  a ubiquinone + NADH + 5 H(+)(in) = a ubiquinol + NAD(+) + 4 H(+)(out)
- NuoN, NADH:ubiquinone oxidoreductase subunit 2 (chain N) (COG1007; EC 7.1.1.2): SOLCA_RS03070 (WP_014678980.1, 505 aa), SOLCA_RS15210 (WP_014681351.1, 473 aa), SOLCA_RS18255 (WP_014681950.1, 456 aa)
  a ubiquinone + NADH + 5 H(+)(in) = a ubiquinol + NAD(+) + 4 H(+)(out)
- NuoM, NADH:ubiquinone oxidoreductase subunit 4 (chain M) (COG1008; EC 7.1.1.2): SOLCA_RS03065 (WP_014678979.1, 544 aa), SOLCA_RS15205 (WP_014681350.1, 505 aa), SOLCA_RS18260 (WP_014681951.1, 493 aa)
  a ubiquinone + NADH + 5 H(+)(in) = a ubiquinol + NAD(+) + 4 H(+)(out)
- NuoL, Membrane H+-translocase/NADH:ubiquinone oxidoreductase subunit 5 (chain L)/Multisubunit Na+/H+ antiporter, MnhA subunit (COG1009; EC 7.1.1.2): SOLCA_RS03060 (WP_014678978.1, 698 aa), SOLCA_RS15200 (WP_014681349.1, 626 aa), SOLCA_RS18265 (WP_014681952.1, 635 aa)
  a ubiquinone + NADH + 5 H(+)(in) = a ubiquinol + NAD(+) + 4 H(+)(out)
- NuoG, NADH dehydrogenase/NADH:ubiquinone oxidoreductase 75 kD subunit (chain G) (COG1034; EC 7.1.1.2): SOLCA_RS15175 (WP_014681344.1, 894 aa), SOLCA_RS18290 (WP_014681957.1, 319 aa)
  a ubiquinone + NADH + 5 H(+)(in) = a ubiquinol + NAD(+) + 4 H(+)(out)
- NuoI, Formate hydrogenlyase subunit 6/NADH:ubiquinone oxidoreductase 23 kD subunit (chain I) (COG1143; EC 7.1.1.2): SOLCA_RS03045 (WP_014678975.1, 194 aa), SOLCA_RS15185 (WP_014681346.1, 171 aa), SOLCA_RS18280 (WP_014681955.1, 165 aa)
  a ubiquinone + NADH + 5 H(+)(in) = a ubiquinol + NAD(+) + 4 H(+)(out)
- NuoF, NADH:ubiquinone oxidoreductase, NADH-binding 51 kD subunit (chain F) (COG1894; EC 7.1.1.2): SOLCA_RS15170 (WP_014681343.1, 423 aa), SOLCA_RS18295 (WP_014681958.1, 453 aa)
  a ubiquinone + NADH + 5 H(+)(in) = a ubiquinol + NAD(+) + 4 H(+)(out)
- NuoE, NADH:ubiquinone oxidoreductase 24 kD subunit (chain E) (COG1905; EC 7.1.1.2): SOLCA_RS15165 (WP_014681342.1, 177 aa), SOLCA_RS18300 (WP_014681959.1, 168 aa)
  a ubiquinone + NADH + 5 H(+)(in) = a ubiquinol + NAD(+) + 4 H(+)(out)
Not found in this genome: NDUFA12 (COG3761)
